1389922.10 (emmamglass/ProbioticsAndWomensHealth): Nitrotoluene degradation
Organism: Achromobacter mucicolens
4 reactions and 4 genes.
The model file names no subsystems; reactions are grouped by the subsystem or pathway that their identifiers have in BiGG, VMH, KEGG or MetaCyc, so a group may be only a fragment of its pathway.
Gene identifiers with a prefix, such as har:HEAR1430, appear to be sequence matches in KEGG and can belong to other species.

1. rxn07804, EC 1.-.-.-
   Trinitrotoluene + 2 NADPH + 2 H+ ⇌ 4-Hydroxylamino-2,6-dinitrotoluene + H2O + 2 NADP  (cytosol)
   Genes: har:HEAR1430 or strc:AA958_17825 or pmeg:FNZ07_14645

2. rxn07807, EC 1.-.-.-
   2 NADH + 2 H+ + Trinitrotoluene ⇌ H2O + 2 NAD + 4-Hydroxylamino-2,6-dinitrotoluene  (cytosol)
   Genes: har:HEAR1430 or strc:AA958_17825 or pmeg:FNZ07_14645

3. rxn07832, EC 1.-.-.-
   2 NADH + 2 H+ + Trinitrotoluene ⇌ 2-Hydroxylamino-4,6-dinitrotoluene + H2O + 2 NAD  (cytosol)
   Genes: har:HEAR1430 or strc:AA958_17825 or pmeg:FNZ07_14645

4. R09233, EC 1.14.12.-, 1.14.12.24
   2,4-DNT + NADH + O2 + H+ ⇌ 4-Methyl-5-nitrocatechol + NAD + Nitrite  (cytosol)
   Genes: axy:AXYL_00937

Genes: har:HEAR1430, strc:AA958_17825, pmeg:FNZ07_14645, axy:AXYL_00937